# Folate biosynthesis - Vitis riparia (riverbank grape)
KEGG pathway vri00790
Organism: Vitis riparia (riverbank grape) (Eukaryotes > Plants > Eudicots > Grape family)
Genes are placed on KEGG's reference pathway by orthology. The organism may not use every step.
Class: Metabolism > Metabolism of cofactors and vitamins

[Tetrahydrofolate biosynthesis, GTP => THF (module M00126, complete in this genome)]
1. GTP => Formamidopyrimidine nucleoside triphosphate. GTP + H2O <=> Formamidopyrimidine nucleoside triphosphate (R00428, EC 3.5.4.16). Catalysed by GTP cyclohydrolase IA: 117910177, 117925308.
2. Formamidopyrimidine nucleoside triphosphate => 2,5-Diaminopyrimidine nucleoside triphosphate. Formamidopyrimidine nucleoside triphosphate + H2O <=> 2,5-Diaminopyrimidine nucleoside triphosphate + Formate (R05046, EC 3.5.4.16). Catalysed by GTP cyclohydrolase IA: 117910177, 117925308.
3. 2,5-Diaminopyrimidine nucleoside triphosphate <=> 2,5-Diamino-6-(5'-triphosphoryl-3',4'-trihydroxy-2'-oxopentyl)-amino-4-oxopyrimidine (R05048, EC 3.5.4.16). Catalysed by GTP cyclohydrolase IA: 117910177, 117925308.
4. 2,5-Diamino-6-(5'-triphosphoryl-3',4'-trihydroxy-2'-oxopentyl)-amino-4-oxopyrimidine => 7,8-Dihydroneopterin 3'-triphosphate. 7,8-Dihydroneopterin 3'-triphosphate + H2O <=> 2,5-Diamino-6-(5'-triphosphoryl-3',4'-trihydroxy-2'-oxopentyl)-amino-4-oxopyrimidine (R04639, EC 3.5.4.16). Catalysed by GTP cyclohydrolase IA: 117910177, 117925308.
5. 7,8-Dihydroneopterin 3'-triphosphate => Dihydroneopterin phosphate. Reaction R04638. No gene is listed for this step.
6. Dihydroneopterin phosphate => 7,8-Dihydroneopterin. Reaction R04621. No gene is listed for this step.
  Alternative to steps 5-6: 7,8-Dihydroneopterin 3'-triphosphate => 7,8-Dihydroneopterin. 7,8-Dihydroneopterin 3'-triphosphate + 3 H2O <=> 7,8-Dihydroneopterin + 3 Orthophosphate (R04620, EC 3.1.3.1). Catalysed by alkaline phosphatase D: 117907563.
7. 7,8-Dihydroneopterin => 6-(Hydroxymethyl)-7,8-dihydropterin. 7,8-Dihydroneopterin <=> Glycolaldehyde + 6-(Hydroxymethyl)-7,8-dihydropterin (R03504, EC 4.1.2.25). Catalysed by 7,8-dihydroneopterin aldolase/epimerase/oxygenase: 117917439.
8. 6-(Hydroxymethyl)-7,8-dihydropterin => 6-Hydroxymethyl-7,8-dihydropterin diphosphate. ATP + 6-(Hydroxymethyl)-7,8-dihydropterin <=> AMP + 6-Hydroxymethyl-7,8-dihydropterin diphosphate (R03503, EC 2.7.6.3). Catalysed by 2-amino-4-hydroxy-6-hydroxymethyldihydropteridine diphosphokinase / dihydropteroate synthase: 117916563.
9. From the product of step 7: 6-(Hydroxymethyl)-7,8-dihydropterin => Dihydropteroate. 6-(Hydroxymethyl)-7,8-dihydropterin + 4-Aminobenzoate <=> Dihydropteroate + H2O (R03066, EC 2.5.1.15). Catalysed by 2-amino-4-hydroxy-6-hydroxymethyldihydropteridine diphosphokinase / dihydropteroate synthase: 117916563.
10. From the product of step 8: 6-Hydroxymethyl-7,8-dihydropterin diphosphate => Dihydropteroate. 6-Hydroxymethyl-7,8-dihydropterin diphosphate + 4-Aminobenzoate <=> Diphosphate + Dihydropteroate (R03067, EC 2.5.1.15). Catalysed by 2-amino-4-hydroxy-6-hydroxymethyldihydropteridine diphosphokinase / dihydropteroate synthase: 117916563.
11. Dihydropteroate => Dihydrofolate. ATP + Dihydropteroate + L-Glutamate <=> ADP + Orthophosphate + Dihydrofolate (R02237, EC 6.3.2.12, 6.3.2.17). Catalysed by folylpolyglutamate synthase: 117920554, 117927710; dihydrofolate synthase: 117934212.
12. Dihydrofolate <=> Tetrahydrofolate. Tetrahydrofolate + NAD+ <=> Dihydrofolate + NADH + H+ (R00936, EC 1.5.1.3). Catalysed by dihydrofolate reductase / thymidylate synthase: 117906191, 117911438, 117911790. Alternatively: Tetrahydrofolate + NADP+ <=> Dihydrofolate + NADPH + H+ (R00939, EC 1.5.1.3). Catalysed by dihydrofolate reductase / thymidylate synthase: 117906191, 117911438, 117911790.

[Molybdenum cofactor biosynthesis, GTP => molybdenum cofactor (module M00880, complete in this genome)]
1. GTP => (8S)-3',8-Cyclo-7,8-dihydroguanosine 5'-triphosphate. GTP + S-Adenosyl-L-methionine + Reduced acceptor <=> (8S)-3',8-Cyclo-7,8-dihydroguanosine 5'-triphosphate + 5'-Deoxyadenosine + L-Methionine + Acceptor (R09394, EC 4.1.99.22). Catalysed by GTP 3',8-cyclase: 117929159.
2. (8S)-3',8-Cyclo-7,8-dihydroguanosine 5'-triphosphate => Precursor Z. (8S)-3',8-Cyclo-7,8-dihydroguanosine 5'-triphosphate + H2O <=> Precursor Z + Diphosphate (R11372, EC 4.6.1.17). Catalysed by cyclic pyranopterin monophosphate synthase: 117932614.
3. Precursor Z => Molybdopterin. Precursor Z + 2 Thiocarboxy-[sulfur-carrier protein] <=> Molybdopterin + 2 Sulfur-carrier protein (R09395, EC 2.8.1.12). Catalysed by molybdopterin synthase catalytic subunit: 117915773, 117915783, 117926205.
4. Molybdopterin => Adenylated molybdopterin. ATP + Molybdopterin <=> Diphosphate + Adenylated molybdopterin (R09726, EC 2.7.7.75). Catalysed by gephyrin: 117916180.
5. Adenylated molybdopterin => Molybdoenzyme molybdenum cofactor. Adenylated molybdopterin + Molybdate <=> Molybdoenzyme molybdenum cofactor + AMP + H2O (R09735, EC 2.10.1.1). Catalysed by gephyrin: 117916180.

[Further reactions]
  GTP => 2,5-Diamino-6-(5-phospho-D-ribosylamino)pyrimidin-4(3H)-one. GTP + 4 H2O <=> Formate + 2,5-Diamino-6-(5-phospho-D-ribosylamino)pyrimidin-4(3H)-one + 2 Orthophosphate (R00425, EC 3.5.4.25). Catalysed by 3,4-dihydroxy 2-butanone 4-phosphate synthase / GTP cyclohydrolase II: 117911378, 117915875, 117918604.
  7,8-Dihydroneopterin 3'-triphosphate => 6-Carboxy-5,6,7,8-tetrahydropterin. 7,8-Dihydroneopterin 3'-triphosphate + H2O <=> 6-Carboxy-5,6,7,8-tetrahydropterin + Acetaldehyde + Triphosphate (R09959, EC 4.1.2.50). Catalysed by 6-pyruvoyltetrahydropterin/6-carboxytetrahydropterin synthase: 117906437.
  7,8-Dihydroneopterin 3'-triphosphate => 6-Pyruvoyltetrahydropterin. 7,8-Dihydroneopterin 3'-triphosphate <=> 6-Pyruvoyltetrahydropterin + Triphosphate (R04286, EC 4.2.3.12). Catalysed by 6-pyruvoyltetrahydropterin/6-carboxytetrahydropterin synthase: 117906437.
  7,8-Dihydroneopterin => 7,8-Dihydroxanthopterin. 7,8-Dihydroneopterin + Oxygen <=> 7,8-Dihydroxanthopterin + Formate + Glycolaldehyde (R11037, EC 1.13.11.81). Catalysed by 7,8-dihydroneopterin aldolase/epimerase/oxygenase: 117917439.
  7,8-Dihydroneopterin <=> 7,8-Dihydromonapterin (R11073, EC 5.1.99.8). Catalysed by 7,8-dihydroneopterin aldolase/epimerase/oxygenase: 117917439.
  Dihydrofolate <=> Folate. Dihydrofolate + NAD+ <=> Folate + NADH + H+ (R02235, EC 1.5.1.3). Catalysed by dihydrofolate reductase / thymidylate synthase: 117906191, 117911438, 117911790.
  Folate => Tetrahydrofolate. Tetrahydrofolate + 2 NAD+ <=> Folate + 2 NADH + 2 H+ (R00937, EC 1.5.1.3). Catalysed by dihydrofolate reductase / thymidylate synthase: 117906191, 117911438, 117911790.
  Tetrahydrofolate <=> THF-L-glutamate. ATP + Tetrahydrofolate + L-Glutamate <=> ADP + Orthophosphate + THF-L-glutamate (R00942, EC 6.3.2.17). Catalysed by folylpolyglutamate synthase: 117920554, 117927710.
  Folate => Tetrahydrofolate. Tetrahydrofolate + 2 NADP+ <=> Folate + 2 NADPH + 2 H+ (R00940, EC 1.5.1.3). Catalysed by dihydrofolate reductase / thymidylate synthase: 117906191, 117911438, 117911790.
  Dihydrofolate <=> Folate. Dihydrofolate + NADP+ <=> Folate + NADPH + H+ (R02236, EC 1.5.1.3). Catalysed by dihydrofolate reductase / thymidylate synthase: 117906191, 117911438, 117911790.
  6-Pyruvoyltetrahydropterin => 6-Lactoyl-5,6,7,8-tetrahydropterin. 6-Lactoyl-5,6,7,8-tetrahydropterin + NADP+ <=> 6-Pyruvoyltetrahydropterin + NADPH + H+ (R04285, EC 1.1.1.184). Catalysed by carbonyl reductase 1: 117914178, 117934405.
  4a-Hydroxytetrahydrobiopterin => Dihydrobiopterin. 4a-Hydroxytetrahydrobiopterin <=> Dihydrobiopterin + H2O (R04734, EC 4.2.1.96). Catalysed by 4a-hydroxytetrahydrobiopterin dehydratase: 117923640, 117932938.
  Sepiapterin => 7,8-Dihydrobiopterin. 7,8-Dihydrobiopterin + NADP+ <=> Sepiapterin + NADPH + H+ (R02975, EC 1.1.1.184). Catalysed by carbonyl reductase 1: 117914178, 117934405.
  Molybdoenzyme molybdenum cofactor => Thio-molybdenum cofactor. Molybdoenzyme molybdenum cofactor + L-Cysteine + Reduced acceptor + H+ <=> Thio-molybdenum cofactor + L-Alanine + H2O + Acceptor (R11583, EC 2.8.1.9). Catalysed by molybdenum cofactor sulfurtransferase: 117908824, 117908905.
  Chorismate => 4-Amino-4-deoxychorismate. Chorismate + L-Glutamine <=> 4-Amino-4-deoxychorismate + L-Glutamate (R01716, EC 2.6.1.85). Catalysed by para-aminobenzoate synthetase: 117928095, 117928439.
  4-Amino-4-deoxychorismate => 4-Aminobenzoate. 4-Amino-4-deoxychorismate <=> 4-Aminobenzoate + Pyruvate (R05553, EC 4.1.3.38). Catalysed by 4-amino-4-deoxychorismate lyase: 117909456, 117912140.
  THF-polyglutamate <=> THF-polyglutamate. ATP + THF-polyglutamate(n) + L-Glutamate <=> ADP + Orthophosphate + THF-polyglutamate(n+1) (R04241, EC 6.3.2.17). Catalysed by folylpolyglutamate synthase: 117920554, 117927710.
  THF-polyglutamate => Tetrahydrofolate. THF-polyglutamate + (n-1) H2O <=> Tetrahydrofolate + (n-1) L-Glutamate (R04242, EC 3.4.19.9). Catalysed by gamma-glutamyl hydrolase: 117908414, 117909674.

[Modules complete in this genome]
  Tetrahydrofolate biosynthesis, GTP => THF (M00126)
  Molybdenum cofactor biosynthesis, GTP => molybdenum cofactor (M00880)
